# Xylene degradation - Marinibacterium anthonyi
KEGG pathway manh00622
Organism: Marinibacterium anthonyi (Prokaryotes > Bacteria > Alphaproteobacteria > Marinibacterium)
The steps and any description are KEGG's general ones. This genome's genes are matched to them by orthology.
Class: Metabolism > Xenobiotics biodegradation and metabolism

## Benzoate degradation, benzoate => catechol / methylbenzoate => methylcatechol (module M00551, complete in this genome)
Step 1: Benzoate => (1R,6S)-1,6-Dihydroxycyclohexa-2,4-diene-1-carboxylate. Benzoate + NADH + H+ + Oxygen <=> (1R,6S)-1,6-Dihydroxycyclohexa-2,4-diene-1-carboxylate + NAD+ (R05621, EC 1.14.12.10). Catalysed by benzoate/toluate 1,2-dioxygenase subunit alpha: cbdA_2 (LA6_005894); benzoate/toluate 1,2-dioxygenase subunit beta: cbdB (LA6_005893); benzoate/toluate 1,2-dioxygenase reductase component: benC (LA6_005892).
Step 2: (1R,6S)-1,6-Dihydroxycyclohexa-2,4-diene-1-carboxylate => Catechol. (1R,6S)-1,6-Dihydroxycyclohexa-2,4-diene-1-carboxylate + NAD+ <=> Catechol + NADH + CO2 + H+ (R00813, EC 1.3.1.25). Catalysed by dihydroxycyclohexadiene carboxylate dehydrogenase: lvr_2 (LA6_005891).
Step 3: New starting compound: Toluate => cis-1,2-Dihydroxy-4-methylcyclohexa-3,5-diene-1-carboxylate. Toluate + Oxygen + NADH + H+ <=> cis-1,2-Dihydroxy-4-methylcyclohexa-3,5-diene-1-carboxylate + NAD+ (R05290, EC 1.14.12.-). Catalysed by benzoate/toluate 1,2-dioxygenase subunit alpha: cbdA_2; benzoate/toluate 1,2-dioxygenase subunit beta: cbdB; benzoate/toluate 1,2-dioxygenase reductase component: benC.
Step 4: cis-1,2-Dihydroxy-4-methylcyclohexa-3,5-diene-1-carboxylate => 4-Methylcatechol. cis-1,2-Dihydroxy-4-methylcyclohexa-3,5-diene-1-carboxylate + NAD+ <=> 4-Methylcatechol + CO2 + NADH + H+ (R05292, EC 1.3.1.67). Catalysed by dihydroxycyclohexadiene carboxylate dehydrogenase: lvr_2.
Step 5: New starting compound: o-Toluate => 1,2-Dihydroxy-6-methylcyclohexa-3,5-dienecarboxylate. o-Toluate + Oxygen + NADH + H+ <=> 1,2-Dihydroxy-6-methylcyclohexa-3,5-dienecarboxylate + NAD+ (R05428, EC 1.14.12.-). Catalysed by benzoate/toluate 1,2-dioxygenase subunit alpha: cbdA_2; benzoate/toluate 1,2-dioxygenase subunit beta: cbdB; benzoate/toluate 1,2-dioxygenase reductase component: benC.
Step 6: 1,2-Dihydroxy-6-methylcyclohexa-3,5-dienecarboxylate => 2,3-Dihydroxytoluene. 1,2-Dihydroxy-6-methylcyclohexa-3,5-dienecarboxylate + NAD+ <=> 2,3-Dihydroxytoluene + NADH + CO2 + H+ (R05314, EC 1.3.1.68). Catalysed by dihydroxycyclohexadiene carboxylate dehydrogenase: lvr_2.
Step 7: New starting compound: m-Methylbenzoate => 1,6-Dihydroxy-5-methylcyclohexa-2,4-dienecarboxylate. m-Methylbenzoate + NADH + Oxygen + H+ <=> 1,6-Dihydroxy-5-methylcyclohexa-2,4-dienecarboxylate + NAD+ (R05665, EC 1.14.12.-). Catalysed by benzoate/toluate 1,2-dioxygenase subunit alpha: cbdA_2; benzoate/toluate 1,2-dioxygenase subunit beta: cbdB; benzoate/toluate 1,2-dioxygenase reductase component: benC.
Step 8: 1,6-Dihydroxy-5-methylcyclohexa-2,4-dienecarboxylate => 2,3-Dihydroxytoluene. 1,6-Dihydroxy-5-methylcyclohexa-2,4-dienecarboxylate + NAD+ <=> 2,3-Dihydroxytoluene + CO2 + NADH + H+ (R05309, EC 1.3.1.-). Catalysed by dihydroxycyclohexadiene carboxylate dehydrogenase: lvr_2.

## Further reactions
- 2-Hydroxy-5-methyl-cis,cis-muconate <=> 2-Oxo-5-methyl-cis-muconate (R05389, EC 5.3.2.6). Catalysed by 4-oxalocrotonate tautomerase: LA6_001468.
- Toluate => cis-1,2-Dihydroxy-4-methylcyclohexa-3,5-diene-1-carboxylate. Toluate + Oxygen + NADPH + H+ <=> cis-1,2-Dihydroxy-4-methylcyclohexa-3,5-diene-1-carboxylate + NADP+ (R05291, EC 1.14.12.-). Catalysed by benzoate/toluate 1,2-dioxygenase subunit alpha: cbdA_2; benzoate/toluate 1,2-dioxygenase subunit beta: cbdB; benzoate/toluate 1,2-dioxygenase reductase component: benC.
- cis-1,2-Dihydroxy-4-methylcyclohexa-3,5-diene-1-carboxylate => 4-Methylcatechol. cis-1,2-Dihydroxy-4-methylcyclohexa-3,5-diene-1-carboxylate + NADP+ <=> 4-Methylcatechol + CO2 + NADPH + H+ (R05293, EC 1.3.1.67). Catalysed by dihydroxycyclohexadiene carboxylate dehydrogenase: lvr_2.

## Modules complete in this genome
- Benzoate degradation, benzoate => catechol / methylbenzoate => methylcatechol (M00551)
